One subsystem of AGORA2 Klebsiella pneumoniae ERR2221368, a genome-scale metabolic model of Klebsiella pneumoniae ERR2221368, version 2.01: 24 reactions and 31 genes.
Reactions are grouped by the subsystem they have in other AGORA2 strains.

reaction | equation | compartment | EC | gene rule | PMID
aconitase (half-reaction A, Citrate hydro-lyase) | Citrate ⇌ cis-Aconitate + H2O | cytoplasm | 4.2.1.3 | ERR2221368.contigs.RAST.CDS.2795 or (ERR2221368.contigs.RAST.CDS.1419 and unknown gene) | -
aconitase (half-reaction B, Isocitrate hydro-lyase) | cis-Aconitate + H2O ⇌ Isocitrate | cytoplasm | 4.2.1.3 | ERR2221368.contigs.RAST.CDS.2795 or (ERR2221368.contigs.RAST.CDS.1419 and unknown gene) | -
isocitrate dehydrogenase NAD irreversible | Isocitrate + NAD+ → 2-Oxoglutarate + CO2 + NADH | cytoplasm | - | - | -
isocitrate dehydrogenase (NADP) | Isocitrate + NADP+ ⇌ 2-Oxoglutarate + CO2 + NADPH | cytoplasm | 1.1.1.42 | - | -
2-oxoglutarate dehydrogenase | 2-Oxoglutarate + H+ + Thiamine diphosphate → 3-Carboxy-1-hydroxypropyl-ThPP + CO2 | cytoplasm | 1.2.4.2 | ERR2221368.contigs.RAST.CDS.1937 | -
3-Carboxy-1-hydroxypropyl-ThPP:lipoamide | 3-Carboxy-1-hydroxypropyl-ThPP + lipoamide ⇌ S-Succinyldihydrolipoamide + Thiamine diphosphate | cytoplasm | 1.2.4.2 | ERR2221368.contigs.RAST.CDS.1937 | -
Isocitrate lyase | Isocitrate → glyoxylate + Succinate | cytoplasm | 4.1.3.1 | ERR2221368.contigs.RAST.CDS.3658 | -
succinate dehydrogenase | FAD + Succinate ⇌ FADH2 + Fumarate | cytoplasm | 1.3.5.2 | ERR2221368.contigs.RAST.CDS.1942 or ERR2221368.contigs.RAST.CDS.1941 or ((ERR2221368.contigs.RAST.CDS.1205 or ERR2221368.contigs.RAST.CDS.1938) and (ERR2221368.contigs.RAST.CDS.1939 or ERR2221368.contigs.RAST.CDS.1204) and unknown gene) or ERR2221368.contigs.RAST.CDS.1207 or ERR2221368.contigs.RAST.CDS.558 or ERR2221368.contigs.RAST.CDS.1206 | -
fumarate reductase | Fumarate + Menaquinol 8 → Menaquinone 8 + Succinate | cytoplasm | 1.3.99.1 | ERR2221368.contigs.RAST.CDS.1204 or ERR2221368.contigs.RAST.CDS.1939 or (ERR2221368.contigs.RAST.CDS.558 and unknown gene and ERR2221368.contigs.RAST.CDS.1941 and ERR2221368.contigs.RAST.CDS.1207 and ERR2221368.contigs.RAST.CDS.1206 and ERR2221368.contigs.RAST.CDS.1942) or ((ERR2221368.contigs.RAST.CDS.1939 or ERR2221368.contigs.RAST.CDS.1204) and (ERR2221368.contigs.RAST.CDS.1205 or ERR2221368.contigs.RAST.CDS.1938)) | -
Malate dehydrogenase (menaquinone 8 as acceptor) | L-malate + Menaquinone 8 → Menaquinol 8 + Oxaloacetate | cytoplasm | 1.1.5.4 | ERR2221368.contigs.RAST.CDS.3989 or ERR2221368.contigs.RAST.CDS.564 | -
Malate Dehydrogenase | L-malate + NAD+ ⇌ H+ + NADH + Oxaloacetate | cytoplasm | 1.1.1.299, 1.1.1.37 | ERR2221368.contigs.RAST.CDS.4563 or ERR2221368.contigs.RAST.CDS.1013 | -
Oxaloacetate synthase, reversible | Citrate + CoA + H+ ⇌ Acetyl-CoA + H2O + Oxaloacetate | cytoplasm | 2.3.3.1, 2.3.3.3, 4.1.3.7 | ERR2221368.contigs.RAST.CDS.1943 or ERR2221368.contigs.RAST.CDS.157 | -
phosphoenolpyruvate carboxykinase | ATP + Oxaloacetate → ADP + CO2 + Phosphoenolpyruvate | cytoplasm | 4.1.1.49 | ERR2221368.contigs.RAST.CDS.4363 or ERR2221368.contigs.RAST.CDS.2371 | -
succinate dehydrogenase (irreversible) | Ubiquinone-8 + Succinate → Fumarate + Ubiquinol-8 | cytoplasm | 1.3.5.2 | ERR2221368.contigs.RAST.CDS.1204 or ERR2221368.contigs.RAST.CDS.1939 or (ERR2221368.contigs.RAST.CDS.1206 and ERR2221368.contigs.RAST.CDS.1942 and ERR2221368.contigs.RAST.CDS.558 and unknown gene and ERR2221368.contigs.RAST.CDS.1941 and ERR2221368.contigs.RAST.CDS.1207) or ((ERR2221368.contigs.RAST.CDS.1204 or ERR2221368.contigs.RAST.CDS.1939) and (ERR2221368.contigs.RAST.CDS.1938 or ERR2221368.contigs.RAST.CDS.1205)) | -
fumarate reductase | 2-Demethylmenaquinol 8 + Fumarate → 2-Demethylmenaquinone 8 + Succinate | cytoplasm | 1.3.99.1 | ERR2221368.contigs.RAST.CDS.1204 or ERR2221368.contigs.RAST.CDS.1939 or (ERR2221368.contigs.RAST.CDS.558 and unknown gene and ERR2221368.contigs.RAST.CDS.1941 and ERR2221368.contigs.RAST.CDS.1207 and ERR2221368.contigs.RAST.CDS.1206 and ERR2221368.contigs.RAST.CDS.1942) or ((ERR2221368.contigs.RAST.CDS.1205 or ERR2221368.contigs.RAST.CDS.1938) and (ERR2221368.contigs.RAST.CDS.1939 or ERR2221368.contigs.RAST.CDS.1204)) | -
succinyl-CoA synthetase (ADP-forming) | ATP + CoA + Succinate ⇌ ADP + phosphate + Succinyl-CoA | cytoplasm | 6.2.1.5 | ERR2221368.contigs.RAST.CDS.1935 and ERR2221368.contigs.RAST.CDS.1934 | -
succinyl-CoA:enzyme N6-(dihydrolipoyl)lysine S-succinyltransferase, irreversible | dihydrolipoamide + Succinyl-CoA → S-Succinyldihydrolipoamide + CoA | cytoplasm | - | ERR2221368.contigs.RAST.CDS.1936 | -
fumarate reductase | Fumarate + Ubiquinol-8 → Ubiquinone-8 + Succinate | cytoplasm | 1.3.99.1 | - | -
Fumarase | Fumarate + H2O ⇌ L-malate | cytoplasm | 4.2.1.2 | ERR2221368.contigs.RAST.CDS.523 or ERR2221368.contigs.RAST.CDS.555 or ERR2221368.contigs.RAST.CDS.524 | -
(S)-Malate:FAD oxidoreductase, irreversible | FAD + L-malate → FADH2 + Oxaloacetate | cytoplasm | - | ERR2221368.contigs.RAST.CDS.3989 or ERR2221368.contigs.RAST.CDS.564 | -
Malate dehydrogenase (ubiquinone 8 as acceptor) | L-malate + Ubiquinone-8 → Oxaloacetate + Ubiquinol-8 | cytoplasm | 1.1.5.4 | ERR2221368.contigs.RAST.CDS.3989 or ERR2221368.contigs.RAST.CDS.564 | -
malic enzyme (NAD) | L-malate + NAD+ → CO2 + NADH + Pyruvate | cytoplasm | 1.1.1.38 | ERR2221368.contigs.RAST.CDS.4805 | -
Citrate Lyase | Citrate → Acetate + Oxaloacetate | cytoplasm | 4.1.3.6 | ERR2221368.contigs.RAST.CDS.2888 or ERR2221368.contigs.RAST.CDS.2887 or ERR2221368.contigs.RAST.CDS.2889 | -
succinate dehyrdogenase | FADH2 + Ubiquinone-8 ⇌ FAD + Ubiquinol-8 | cytoplasm | 1.3.99.1 | ((ERR2221368.contigs.RAST.CDS.1205 or ERR2221368.contigs.RAST.CDS.1938) and (ERR2221368.contigs.RAST.CDS.1204 or ERR2221368.contigs.RAST.CDS.1939)) or ERR2221368.contigs.RAST.CDS.1942 or ERR2221368.contigs.RAST.CDS.1941 | -

Genes: ERR2221368.contigs.RAST.CDS.1937, ERR2221368.contigs.RAST.CDS.2795, ERR2221368.contigs.RAST.CDS.1419, ERR2221368.contigs.RAST.CDS.2888, ERR2221368.contigs.RAST.CDS.2887, ERR2221368.contigs.RAST.CDS.2889, ERR2221368.contigs.RAST.CDS.1204, ERR2221368.contigs.RAST.CDS.1939, ERR2221368.contigs.RAST.CDS.558, ERR2221368.contigs.RAST.CDS.1941, ERR2221368.contigs.RAST.CDS.1207, ERR2221368.contigs.RAST.CDS.1206, ERR2221368.contigs.RAST.CDS.1942, ERR2221368.contigs.RAST.CDS.1205, ERR2221368.contigs.RAST.CDS.1938, ERR2221368.contigs.RAST.CDS.523, ERR2221368.contigs.RAST.CDS.555, ERR2221368.contigs.RAST.CDS.524, ERR2221368.contigs.RAST.CDS.3658, ERR2221368.contigs.RAST.CDS.3989, ERR2221368.contigs.RAST.CDS.564, ERR2221368.contigs.RAST.CDS.4563, ERR2221368.contigs.RAST.CDS.1013, ERR2221368.contigs.RAST.CDS.4805, ERR2221368.contigs.RAST.CDS.1943, ERR2221368.contigs.RAST.CDS.157, ERR2221368.contigs.RAST.CDS.4363, ERR2221368.contigs.RAST.CDS.2371, ERR2221368.contigs.RAST.CDS.1935, ERR2221368.contigs.RAST.CDS.1934, ERR2221368.contigs.RAST.CDS.1936

Subsystem: Citric acid cycle